RNA processing > messenger ribonucleoparticle (mRNP) export > TREX-2 mRNP trafficking complex
Secale cereale, MapMan bin assignment (PLAZA 5.0)

Identifier: 16.10.2
Parent bin: RNA processing > messenger ribonucleoparticle (mRNP) export
Child terms with annotated genes: RNA processing > messenger ribonucleoparticle (mRNP) export > TREX-2 mRNP trafficking complex > scaffold component GANP/SAC3 (5); RNA processing > messenger ribonucleoparticle (mRNP) export > TREX-2 mRNP trafficking complex > component PCID2/Thp1 (2); RNA processing > messenger ribonucleoparticle (mRNP) export > TREX-2 mRNP trafficking complex > centrin component CEN1/2 (5); RNA processing > messenger ribonucleoparticle (mRNP) export > TREX-2 mRNP trafficking complex > component DSS1/Sem1 (1)

RNA processing > messenger ribonucleoparticle (mRNP) export > TREX-2 mRNP trafficking complex > scaffold component GANP/SAC3 (5):
- GWHGASIY004165
- GWHGASIY016557
- GWHGASIY003765
- GWHGASIY019738
- GWHGASIY006996

RNA processing > messenger ribonucleoparticle (mRNP) export > TREX-2 mRNP trafficking complex > component PCID2/Thp1 (2):
GWHGASIY026064, GWHGASIY043890

RNA processing > messenger ribonucleoparticle (mRNP) export > TREX-2 mRNP trafficking complex > centrin component CEN1/2 (5):
GWHGASIY007314 GWHGASIY035702 GWHGASIY035715 GWHGASIY035718 GWHGASIY042561

RNA processing > messenger ribonucleoparticle (mRNP) export > TREX-2 mRNP trafficking complex > component DSS1/Sem1 (1):
- GWHGASIY034667
